Organism: Chromatium okenii. Proteins placed by automatic annotation (unreviewed entries).

Sub-pathway: L-methionine from S-methyl-5-thio-alpha-D-ribose 1-phosphate
Step 1 of 6: S-methyl-5-thioribose-1-phosphate isomerase (EC 5.3.1.23). Genes: mtnA (CXB77_16265, A0A2S7XPZ8)
  5-(methylsulfanyl)-alpha-D-ribose 1-phosphate = 5-(methylsulfanyl)-D-ribulose 1-phosphate [RHEA:19989]
  5-deoxy-alpha-D-ribose 1-phosphate = 5-deoxy-D-ribulose 1-phosphate [RHEA:61296]

Pathway: L-methionine biosynthesis via salvage pathway (amino-acid biosynthesis) in Chromatium okenii.
